# Fatty acid biosynthesis - Pseudomonas avellanae
KEGG pathway pavl00061
Organism: Pseudomonas avellanae (Prokaryotes > Bacteria > other Gammaproteobacteria > Pseudomonas)
Derived from the reference map by orthology, which does not show that the pathway is active here.
Class: Metabolism > Lipid metabolism

Fatty acid biosynthesis, elongation (module M00083, complete in this genome):
1) Acetyl-[acyl-carrier protein] + Malonyl-[acyl-carrier protein] => Acetoacetyl-[acp]. Acetyl-[acyl-carrier protein] + Malonyl-[acyl-carrier protein] <=> Acetoacetyl-[acp] + CO2 + Acyl-carrier protein (R04355, EC 2.3.1.179, 2.3.1.41). Catalysed by 3-oxoacyl-[acyl-carrier-protein] synthase I: BKM03_26865, BKM03_18225; 3-oxoacyl-[acyl-carrier-protein] synthase II: BKM03_26880, fabF (BKM03_09860).
2) Acetoacetyl-[acp] <=> (3R)-3-Hydroxybutanoyl-[acyl-carrier protein]. (3R)-3-Hydroxybutanoyl-[acyl-carrier protein] + NADP+ <=> Acetoacetyl-[acp] + NADPH + H+ (R04533, EC 1.1.1.100). Catalysed by 3-oxoacyl-[acyl-carrier protein] reductase: BKM03_26875, BKM03_23665, BKM03_22780, BKM03_04265, fabG (BKM03_09850), BKM03_18930.
3) (3R)-3-Hydroxybutanoyl-[acyl-carrier protein] <=> But-2-enoyl-[acyl-carrier protein]. (3R)-3-Hydroxybutanoyl-[acyl-carrier protein] <=> But-2-enoyl-[acyl-carrier protein] + H2O (R04428, EC 4.2.1.59). Catalysed by 3-hydroxyacyl-[acyl-carrier protein] dehydratase / trans-2-decenoyl-[acyl-carrier protein] isomerase: BKM03_18220; 3-hydroxyacyl-[acyl-carrier-protein] dehydratase: fabZ (BKM03_08650).
4) But-2-enoyl-[acyl-carrier protein] <=> Butyryl-[acp]. Butyryl-[acp] + NAD+ <=> But-2-enoyl-[acyl-carrier protein] + NADH + H+ (R04429, EC 1.3.1.9). Catalysed by enoyl-[acyl-carrier protein] reductase I: BKM03_10460. Alternatively: Butyryl-[acp] + NADP+ <=> But-2-enoyl-[acyl-carrier protein] + NADPH + H+ (R04430, EC 1.3.1.10). Catalysed by enoyl-[acyl-carrier protein] reductase I: BKM03_10460.
5) Butyryl-[acp] + Malonyl-[acyl-carrier protein] => 3-Oxohexanoyl-[acp]. Butyryl-[acp] + Malonyl-[acyl-carrier protein] <=> 3-Oxohexanoyl-[acp] + CO2 + Acyl-carrier protein (R04952, EC 2.3.1.179, 2.3.1.41). Catalysed by 3-oxoacyl-[acyl-carrier-protein] synthase I: BKM03_26865, BKM03_18225; 3-oxoacyl-[acyl-carrier-protein] synthase II: BKM03_26880, fabF.
6) 3-Oxohexanoyl-[acp] <=> (3R)-3-Hydroxyhexanoyl-[acyl-carrier protein]. (3R)-3-Hydroxyhexanoyl-[acyl-carrier protein] + NADP+ <=> 3-Oxohexanoyl-[acp] + NADPH + H+ (R04953, EC 1.1.1.100). Catalysed by 3-oxoacyl-[acyl-carrier protein] reductase: BKM03_26875, BKM03_23665, BKM03_22780, BKM03_04265, fabG, BKM03_18930.
7) (3R)-3-Hydroxyhexanoyl-[acyl-carrier protein] <=> trans-Hex-2-enoyl-[acp]. (3R)-3-Hydroxyhexanoyl-[acyl-carrier protein] <=> trans-Hex-2-enoyl-[acp] + H2O (R04954, EC 4.2.1.59). Catalysed by 3-hydroxyacyl-[acyl-carrier protein] dehydratase / trans-2-decenoyl-[acyl-carrier protein] isomerase: BKM03_18220; 3-hydroxyacyl-[acyl-carrier-protein] dehydratase: fabZ.
8) trans-Hex-2-enoyl-[acp] <=> Hexanoyl-[acp]. Hexanoyl-[acp] + NAD+ <=> trans-Hex-2-enoyl-[acp] + NADH + H+ (R04955, EC 1.3.1.9). Catalysed by enoyl-[acyl-carrier protein] reductase I: BKM03_10460. Alternatively: Hexanoyl-[acp] + NADP+ <=> trans-Hex-2-enoyl-[acp] + NADPH + H+ (R04956, EC 1.3.1.10). Catalysed by enoyl-[acyl-carrier protein] reductase I: BKM03_10460.
9) Hexanoyl-[acp] + Malonyl-[acyl-carrier protein] => 3-Oxooctanoyl-[acp]. Hexanoyl-[acp] + Malonyl-[acyl-carrier protein] <=> 3-Oxooctanoyl-[acp] + CO2 + Acyl-carrier protein (R04957, EC 2.3.1.179, 2.3.1.41). Catalysed by 3-oxoacyl-[acyl-carrier-protein] synthase I: BKM03_26865, BKM03_18225; 3-oxoacyl-[acyl-carrier-protein] synthase II: BKM03_26880, fabF.
10) 3-Oxooctanoyl-[acp] <=> (3R)-3-Hydroxyoctanoyl-[acyl-carrier protein]. (3R)-3-Hydroxyoctanoyl-[acyl-carrier protein] + NADP+ <=> 3-Oxooctanoyl-[acp] + NADPH + H+ (R04536, EC 1.1.1.100). Catalysed by 3-oxoacyl-[acyl-carrier protein] reductase: BKM03_26875, BKM03_23665, BKM03_22780, BKM03_04265, fabG, BKM03_18930.
11) (3R)-3-Hydroxyoctanoyl-[acyl-carrier protein] <=> trans-Oct-2-enoyl-[acp]. (3R)-3-Hydroxyoctanoyl-[acyl-carrier protein] <=> trans-Oct-2-enoyl-[acp] + H2O (R04537, EC 4.2.1.59). Catalysed by 3-hydroxyacyl-[acyl-carrier protein] dehydratase / trans-2-decenoyl-[acyl-carrier protein] isomerase: BKM03_18220; 3-hydroxyacyl-[acyl-carrier-protein] dehydratase: fabZ.
12) trans-Oct-2-enoyl-[acp] <=> Octanoyl-[acp]. Octanoyl-[acp] + NAD+ <=> trans-Oct-2-enoyl-[acp] + NADH + H+ (R04958, EC 1.3.1.9). Catalysed by enoyl-[acyl-carrier protein] reductase I: BKM03_10460. Alternatively: Octanoyl-[acp] + NADP+ <=> trans-Oct-2-enoyl-[acp] + NADPH + H+ (R04959, EC 1.3.1.10). Catalysed by enoyl-[acyl-carrier protein] reductase I: BKM03_10460.
13) Octanoyl-[acp] + Malonyl-[acyl-carrier protein] => 3-Oxodecanoyl-[acp]. Octanoyl-[acp] + Malonyl-[acyl-carrier protein] <=> 3-Oxodecanoyl-[acp] + CO2 + Acyl-carrier protein (R04960, EC 2.3.1.179, 2.3.1.41). Catalysed by 3-oxoacyl-[acyl-carrier-protein] synthase I: BKM03_26865, BKM03_18225; 3-oxoacyl-[acyl-carrier-protein] synthase II: BKM03_26880, fabF.
14) 3-Oxodecanoyl-[acp] <=> (3R)-3-Hydroxydecanoyl-[acyl-carrier protein]. (3R)-3-Hydroxydecanoyl-[acyl-carrier protein] + NADP+ <=> 3-Oxodecanoyl-[acp] + NADPH (R04534, EC 1.1.1.100). Catalysed by 3-oxoacyl-[acyl-carrier protein] reductase: BKM03_26875, BKM03_23665, BKM03_22780, BKM03_04265, fabG, BKM03_18930.
15) (3R)-3-Hydroxydecanoyl-[acyl-carrier protein] <=> trans-Dec-2-enoyl-[acp]. (3R)-3-Hydroxydecanoyl-[acyl-carrier protein] <=> trans-Dec-2-enoyl-[acp] + H2O (R04535, EC 4.2.1.59). Catalysed by 3-hydroxyacyl-[acyl-carrier protein] dehydratase / trans-2-decenoyl-[acyl-carrier protein] isomerase: BKM03_18220; 3-hydroxyacyl-[acyl-carrier-protein] dehydratase: fabZ.
16) trans-Dec-2-enoyl-[acp] <=> Decanoyl-[acp]. Decanoyl-[acp] + NAD+ <=> trans-Dec-2-enoyl-[acp] + NADH + H+ (R04961, EC 1.3.1.9). Catalysed by enoyl-[acyl-carrier protein] reductase I: BKM03_10460. Alternatively: Decanoyl-[acp] + NADP+ <=> trans-Dec-2-enoyl-[acp] + NADPH + H+ (R04962, EC 1.3.1.10). Catalysed by enoyl-[acyl-carrier protein] reductase I: BKM03_10460.
17) Decanoyl-[acp] + Malonyl-[acyl-carrier protein] => 3-Oxododecanoyl-[acp]. Decanoyl-[acp] + Malonyl-[acyl-carrier protein] <=> 3-Oxododecanoyl-[acp] + CO2 + Acyl-carrier protein (R04963, EC 2.3.1.179, 2.3.1.41). Catalysed by 3-oxoacyl-[acyl-carrier-protein] synthase I: BKM03_26865, BKM03_18225; 3-oxoacyl-[acyl-carrier-protein] synthase II: BKM03_26880, fabF.
18) 3-Oxododecanoyl-[acp] <=> (3R)-3-Hydroxydodecanoyl-[acyl-carrier protein]. (3R)-3-Hydroxydodecanoyl-[acyl-carrier protein] + NADP+ <=> 3-Oxododecanoyl-[acp] + NADPH + H+ (R04964, EC 1.1.1.100). Catalysed by 3-oxoacyl-[acyl-carrier protein] reductase: BKM03_26875, BKM03_23665, BKM03_22780, BKM03_04265, fabG, BKM03_18930.
19) (3R)-3-Hydroxydodecanoyl-[acyl-carrier protein] <=> trans-Dodec-2-enoyl-[acp]. (3R)-3-Hydroxydodecanoyl-[acyl-carrier protein] <=> trans-Dodec-2-enoyl-[acp] + H2O (R04965, EC 4.2.1.59). Catalysed by 3-hydroxyacyl-[acyl-carrier protein] dehydratase / trans-2-decenoyl-[acyl-carrier protein] isomerase: BKM03_18220; 3-hydroxyacyl-[acyl-carrier-protein] dehydratase: fabZ.
20) trans-Dodec-2-enoyl-[acp] <=> Dodecanoyl-[acyl-carrier protein]. Dodecanoyl-[acyl-carrier protein] + NAD+ <=> trans-Dodec-2-enoyl-[acp] + NADH + H+ (R04724, EC 1.3.1.9). Catalysed by enoyl-[acyl-carrier protein] reductase I: BKM03_10460. Alternatively: Dodecanoyl-[acyl-carrier protein] + NADP+ <=> trans-Dodec-2-enoyl-[acp] + NADPH + H+ (R04725, EC 1.3.1.10). Catalysed by enoyl-[acyl-carrier protein] reductase I: BKM03_10460.
21) Dodecanoyl-[acyl-carrier protein] + Malonyl-[acyl-carrier protein] => 3-Oxotetradecanoyl-[acp]. Dodecanoyl-[acyl-carrier protein] + Malonyl-[acyl-carrier protein] <=> 3-Oxotetradecanoyl-[acp] + CO2 + Acyl-carrier protein (R04726, EC 2.3.1.179, 2.3.1.41). Catalysed by 3-oxoacyl-[acyl-carrier-protein] synthase I: BKM03_26865, BKM03_18225; 3-oxoacyl-[acyl-carrier-protein] synthase II: BKM03_26880, fabF.
22) 3-Oxotetradecanoyl-[acp] <=> (3R)-3-Hydroxytetradecanoyl-[acyl-carrier protein]. (3R)-3-Hydroxytetradecanoyl-[acyl-carrier protein] + NADP+ <=> 3-Oxotetradecanoyl-[acp] + NADPH + H+ (R04566, EC 1.1.1.100). Catalysed by 3-oxoacyl-[acyl-carrier protein] reductase: BKM03_26875, BKM03_23665, BKM03_22780, BKM03_04265, fabG, BKM03_18930.
23) (3R)-3-Hydroxytetradecanoyl-[acyl-carrier protein] <=> trans-Tetradec-2-enoyl-[acp]. (3R)-3-Hydroxytetradecanoyl-[acyl-carrier protein] <=> trans-Tetradec-2-enoyl-[acp] + H2O (R04568, EC 4.2.1.59). Catalysed by 3-hydroxyacyl-[acyl-carrier protein] dehydratase / trans-2-decenoyl-[acyl-carrier protein] isomerase: BKM03_18220; 3-hydroxyacyl-[acyl-carrier-protein] dehydratase: fabZ.
24) trans-Tetradec-2-enoyl-[acp] <=> Tetradecanoyl-[acp]. Tetradecanoyl-[acp] + NAD+ <=> trans-Tetradec-2-enoyl-[acp] + NADH + H+ (R04966, EC 1.3.1.9). Catalysed by enoyl-[acyl-carrier protein] reductase I: BKM03_10460. Alternatively: Tetradecanoyl-[acp] + NADP+ <=> trans-Tetradec-2-enoyl-[acp] + NADPH + H+ (R04967, EC 1.3.1.10). Catalysed by enoyl-[acyl-carrier protein] reductase I: BKM03_10460.
25) Tetradecanoyl-[acp] + Malonyl-[acyl-carrier protein] => 3-Oxohexadecanoyl-[acp]. Tetradecanoyl-[acp] + Malonyl-[acyl-carrier protein] <=> 3-Oxohexadecanoyl-[acp] + CO2 + Acyl-carrier protein (R04968, EC 2.3.1.179, 2.3.1.41). Catalysed by 3-oxoacyl-[acyl-carrier-protein] synthase I: BKM03_26865, BKM03_18225; 3-oxoacyl-[acyl-carrier-protein] synthase II: BKM03_26880, fabF.
26) 3-Oxohexadecanoyl-[acp] <=> (3R)-3-Hydroxypalmitoyl-[acyl-carrier protein]. (3R)-3-Hydroxypalmitoyl-[acyl-carrier protein] + NADP+ <=> 3-Oxohexadecanoyl-[acp] + NADPH + H+ (R04543, EC 1.1.1.100). Catalysed by 3-oxoacyl-[acyl-carrier protein] reductase: BKM03_26875, BKM03_23665, BKM03_22780, BKM03_04265, fabG, BKM03_18930.
27) (3R)-3-Hydroxypalmitoyl-[acyl-carrier protein] <=> trans-Hexadec-2-enoyl-[acp]. (3R)-3-Hydroxypalmitoyl-[acyl-carrier protein] <=> trans-Hexadec-2-enoyl-[acp] + H2O (R04544, EC 4.2.1.59). Catalysed by 3-hydroxyacyl-[acyl-carrier protein] dehydratase / trans-2-decenoyl-[acyl-carrier protein] isomerase: BKM03_18220; 3-hydroxyacyl-[acyl-carrier-protein] dehydratase: fabZ.
28) trans-Hexadec-2-enoyl-[acp] <=> Hexadecanoyl-[acp]. Hexadecanoyl-[acp] + NAD+ <=> trans-Hexadec-2-enoyl-[acp] + NADH + H+ (R04969, EC 1.3.1.9). Catalysed by enoyl-[acyl-carrier protein] reductase I: BKM03_10460. Alternatively: Hexadecanoyl-[acp] + NADP+ <=> trans-Hexadec-2-enoyl-[acp] + NADPH + H+ (R04970, EC 1.3.1.10). Catalysed by enoyl-[acyl-carrier protein] reductase I: BKM03_10460.

Fatty acid biosynthesis, initiation (module M00082, complete in this genome):
1) Acetyl-CoA <=> Malonyl-CoA. ATP + Acetyl-CoA + HCO3- <=> ADP + Orthophosphate + Malonyl-CoA (R00742, EC 6.4.1.2). Catalysed by acetyl-CoA carboxylase, biotin carboxylase subunit: accC (BKM03_25545), accC (BKM03_14385); acetyl-CoA carboxylase carboxyl transferase subunit alpha: BKM03_08675; acetyl-CoA carboxylase carboxyl transferase subunit beta: BKM03_09935; acetyl-CoA carboxylase biotin carboxyl carrier protein: BKM03_25540, BKM03_14380, BKM03_14400; acetyl-CoA/propionyl-CoA/long-chain acyl-CoA carboxylase, biotin carboxylase, biotin carboxyl carrier protein: BKM03_28525.
2) Malonyl-CoA => Malonyl-[acyl-carrier protein]. Malonyl-CoA + Acyl-carrier protein <=> CoA + Malonyl-[acyl-carrier protein] (R01626, EC 2.3.1.39). Catalysed by [acyl-carrier-protein] S-malonyltransferase: fabD (BKM03_09845).
3) From the substrate of step 1: Acetyl-CoA => Acetyl-[acyl-carrier protein]. Reaction R01624. No gene is listed for this step.
4) Acetyl-[acyl-carrier protein] + Malonyl-[acyl-carrier protein] => Acetoacetyl-[acp]. Reaction R04355 (BKM03_26865, BKM03_18225, BKM03_26880, fabF), as in step 1 of module M00083.
- Alternative to steps 3-4: Acetyl-CoA + Malonyl-[acyl-carrier protein] => Acetoacetyl-[acp]. Acetyl-CoA + Malonyl-[acyl-carrier protein] <=> Acetoacetyl-[acp] + CoA + CO2 (R10707, EC 2.3.1.180). Catalysed by 3-oxoacyl-[acyl-carrier-protein] synthase III: BKM03_19830, BKM03_19990, BKM03_28960.

Further reactions:
- Hexadecanoic acid => Palmitoyl-CoA. ATP + Hexadecanoic acid + CoA <=> AMP + Palmitoyl-CoA + Diphosphate (R01280, EC 6.2.1.3). Catalysed by long-chain-fatty-acid---CoA ligase: BKM03_22210, BKM03_22220.
- Acyl-[acyl-carrier protein] + Malonyl-[acyl-carrier protein] => 3-Oxoacyl-[acyl-carrier protein]. Acyl-[acyl-carrier protein] + Malonyl-[acyl-carrier protein] <=> 3-Oxoacyl-[acyl-carrier protein] + CO2 + Acyl-carrier protein (R02768, EC 2.3.1.179, 2.3.1.41). Catalysed by 3-oxoacyl-[acyl-carrier-protein] synthase I: BKM03_26865, BKM03_18225; 3-oxoacyl-[acyl-carrier-protein] synthase II: BKM03_26880, fabF.
- 3-Oxoacyl-[acyl-carrier protein] <=> (3R)-3-Hydroxyacyl-[acyl-carrier protein]. (3R)-3-Hydroxyacyl-[acyl-carrier protein] + NADP+ <=> 3-Oxoacyl-[acyl-carrier protein] + NADPH + H+ (R02767, EC 1.1.1.100). Catalysed by 3-oxoacyl-[acyl-carrier protein] reductase: BKM03_26875, BKM03_23665, BKM03_22780, BKM03_04265, fabG, BKM03_18930.
- (3R)-3-Hydroxyacyl-[acyl-carrier protein] <=> trans-2,3-Dehydroacyl-[acyl-carrier protein]. (3R)-3-Hydroxyacyl-[acyl-carrier protein] <=> trans-2,3-Dehydroacyl-[acyl-carrier protein] + H2O (R10208, EC 4.2.1.59). Catalysed by 3-hydroxyacyl-[acyl-carrier protein] dehydratase / trans-2-decenoyl-[acyl-carrier protein] isomerase: BKM03_18220; 3-hydroxyacyl-[acyl-carrier-protein] dehydratase: fabZ.
- trans-2,3-Dehydroacyl-[acyl-carrier protein] <=> Acyl-[acyl-carrier protein]. Acyl-[acyl-carrier protein] + NAD+ <=> trans-2,3-Dehydroacyl-[acyl-carrier protein] + NADH + H+ (R01403, EC 1.3.1.9). Catalysed by enoyl-[acyl-carrier protein] reductase I: BKM03_10460.
- trans-2,3-Dehydroacyl-[acyl-carrier protein] <=> Acyl-[acyl-carrier protein]. Acyl-[acyl-carrier protein] + NADP+ <=> trans-2,3-Dehydroacyl-[acyl-carrier protein] + NADPH + H+ (R01404, EC 1.3.1.10). Catalysed by enoyl-[acyl-carrier protein] reductase I: BKM03_10460.
- Hexadecanoyl-[acp] + Malonyl-[acyl-carrier protein] => 3-Oxostearoyl-[acp]. Hexadecanoyl-[acp] + Malonyl-[acyl-carrier protein] <=> 3-Oxostearoyl-[acp] + Acyl-carrier protein + CO2 (R07762, EC 2.3.1.179, 2.3.1.41). Catalysed by 3-oxoacyl-[acyl-carrier-protein] synthase I: BKM03_26865, BKM03_18225; 3-oxoacyl-[acyl-carrier-protein] synthase II: BKM03_26880, fabF.
- 3-Oxostearoyl-[acp] <=> (3R)-3-Hydroxyoctadecanoyl-[acyl-carrier protein]. 3-Oxostearoyl-[acp] + NADPH + H+ <=> (3R)-3-Hydroxyoctadecanoyl-[acyl-carrier protein] + NADP+ (R07763, EC 1.1.1.100). Catalysed by 3-oxoacyl-[acyl-carrier protein] reductase: BKM03_26875, BKM03_23665, BKM03_22780, BKM03_04265, fabG, BKM03_18930.
- (3R)-3-Hydroxyoctadecanoyl-[acyl-carrier protein] <=> (2E)-Octadecenoyl-[acp]. (3R)-3-Hydroxyoctadecanoyl-[acyl-carrier protein] <=> (2E)-Octadecenoyl-[acp] + H2O (R07764, EC 2.3.1.-, 4.2.1.-). Catalysed by 3-hydroxyacyl-[acyl-carrier-protein] dehydratase: fabZ.
- (2E)-Octadecenoyl-[acp] <=> Octadecanoyl-[acyl-carrier protein]. (2E)-Octadecenoyl-[acp] + NADH + H+ <=> Octadecanoyl-[acyl-carrier protein] + NAD+ (R07765, EC 1.3.1.9). Catalysed by enoyl-[acyl-carrier protein] reductase I: BKM03_10460.
- trans-Dec-2-enoyl-[acp] <=> cis-Dec-3-enoyl-[acp] (R07639, EC 5.3.3.14). Catalysed by 3-hydroxyacyl-[acyl-carrier protein] dehydratase / trans-2-decenoyl-[acyl-carrier protein] isomerase: BKM03_18220.
- Long-chain fatty acid => Long-chain acyl-CoA. ATP + Long-chain fatty acid + CoA <=> AMP + Diphosphate + Long-chain acyl-CoA (R00390, EC 6.2.1.3). Catalysed by long-chain-fatty-acid---CoA ligase: BKM03_22210, BKM03_22220.

Compounds on the reference map, across all species:
Acetyl-CoA; Malonyl-CoA; Palmitoyl-CoA; Acyl-[acyl-carrier protein]; Acyl-carrier protein; Hexadecanoic acid; Malonate; Long-chain fatty acid; 3-Oxoacyl-[acyl-carrier protein]; trans-2,3-Dehydroacyl-[acyl-carrier protein]; (9Z)-Octadecenoic acid; Oleoyl-[acyl-carrier protein]; Malonyl-[acyl-carrier protein]; (3R)-3-Hydroxyacyl-[acyl-carrier protein]; Octadecanoic acid; Decanoic acid; Dodecanoic acid; Long-chain acyl-CoA; Acetyl-[acyl-carrier protein]; Octadecanoyl-[acyl-carrier protein]; cis-Dec-3-enoyl-[acp]; But-2-enoyl-[acyl-carrier protein]; (3R)-3-Hydroxybutanoyl-[acyl-carrier protein]; (3R)-3-Hydroxydecanoyl-[acyl-carrier protein]; (3R)-3-Hydroxyoctanoyl-[acyl-carrier protein]; (3R)-3-Hydroxypalmitoyl-[acyl-carrier protein]; (3R)-3-Hydroxytetradecanoyl-[acyl-carrier protein]; Dodecanoyl-[acyl-carrier protein]; Acetoacetyl-[acp]; Butyryl-[acp]; 3-Oxohexanoyl-[acp]; (3R)-3-Hydroxyhexanoyl-[acyl-carrier protein]; trans-Hex-2-enoyl-[acp]; Hexanoyl-[acp]; 3-Oxooctanoyl-[acp]; trans-Oct-2-enoyl-[acp]; Octanoyl-[acp]; 3-Oxodecanoyl-[acp]; trans-Dec-2-enoyl-[acp]; Decanoyl-[acp]; 3-Oxododecanoyl-[acp]; (3R)-3-Hydroxydodecanoyl-[acyl-carrier protein]; trans-Dodec-2-enoyl-[acp]; 3-Oxotetradecanoyl-[acp]; trans-Tetradec-2-enoyl-[acp]; Tetradecanoyl-[acp]; 3-Oxohexadecanoyl-[acp]; trans-Hexadec-2-enoyl-[acp]; Hexadecanoyl-[acp]; Octanoic acid; Tetradecanoic acid; (9Z)-Hexadecenoic acid; 3-Oxostearoyl-[acp]; (3R)-3-Hydroxyoctadecanoyl-[acyl-carrier protein]; (2E)-Octadecenoyl-[acp]; Hexadecenoyl-[acyl-carrier protein]; Long-chain acyl-[acyl-carrier protein]; n-7 Unsaturated acyl-[acyl-carrier protein]

Modules complete in this genome:
- beta-Oxidation, acyl-CoA synthesis (M00086)
- Fatty acid biosynthesis, initiation (M00082)
- Fatty acid biosynthesis, elongation (M00083)

Related pathways:
- Citrate cycle (TCA cycle); Fatty acid degradation; beta-Alanine metabolism; Glycerolipid metabolism; Glycerophospholipid metabolism; Pyruvate metabolism; Lipoic acid metabolism
